Glycerolipid metabolism in unclassified Clostridium (metagenomic species pangenome msp_1866)
Subsystem of Gut microbiome atlas model msp_1866, a genome-scale metabolic model of unclassified Clostridium (metagenomic species pangenome msp_1866). It holds 14 reactions.
The model file names no subsystems; reactions are grouped by the subsystem or pathway that their identifiers have in BiGG, VMH, KEGG or MetaCyc, so a group may be only a fragment of its pathway.

reaction | equation | compartment | EC | gene rule | PMID
rxn00763: Glycerol:NAD+ oxidoreductase | NADH + H+ + D-Glyceraldehyde => NAD + Glycerol | cytosol | 1.1.1.1, 1.1.1.2, 1.1.1.21, 1.1.1.72 | - | -
rxn00615: ATP:glycerol 3-phosphotransferase | ATP + Glycerol => ADP + Glycerol-3-phosphate | cytosol | 2.7.1.30 | - | -
rxn05901: acyl-CoA:sn-glycerol-3-phosphate 1-O-acyltransferase | Glycerol-3-phosphate + Acyl-CoA => CoA + 1-Acyl-sn-glycerol 3-phosphate | cytosol | 2.3.1.15 | - | -
rxn06140: 1-acylglycerol-3-phosphate O-acyltransferase | 1-Acyl-sn-glycerol 3-phosphate + Acyl-CoA => CoA + 1,2-diacyl-sn-glycerol 3-phosphate | cytosol | 2.3.1.51 | - | -
rxn00765: Glycerol:NADP+ oxidoreductase | NADPH + H+ + D-Glyceraldehyde => NADP + Glycerol | cytosol | 1.1.1.1, 1.1.1.2, 1.1.1.21, 1.1.1.72 | - | -
rxn01286: D-Glyceraldehyde:NAD+ oxidoreductase | H2O + NAD + D-Glyceraldehyde => NADH + 2 H+ + Glycerate | cytosol | 1.2.1.3 | - | -
rxn11609: Digalactosyl-diacylglycerol galactohydrolase | H2O + DGDG => Galactose + MGDG | cytosol | 3.2.1.22 | - | -
rxn00983: Glycerol-ester acylhydrolase | H2O + Glyceride => Carboxylic acid + H+ + Glycerol | cytosol | 3.1.1.23, 3.1.1.79 | - | -
rxn06139: ATP:1,2-diacylglycerol 3-phosphotransferase | ATP + 1,2-Diacyl-sn-glycerol => ADP + 1,2-diacyl-sn-glycerol 3-phosphate | cytosol | 2.7.1.107 | - | -
rxn06145 | 1,2-Diacyl-sn-glycerol + Acyl-CoA => CoA + Triglyceride | cytosol | 2.3.1.20 | - | -
rxn06217: 1,2-Diacyl-sn-glycerol acylhydrolase | H2O + 1,2-Diacyl-sn-glycerol => Carboxylic acid + H+ + Glyceride | cytosol | 3.1.1.3, 3.1.1.79 | - | -
rxn06219: UDPglucose:1,2-diacylglycerol 3-D-glucosyltransferase | UDP-glucose + 1,2-Diacyl-sn-glycerol <=> UDP + Glcbeta1->3acyl2Gro | cytosol | 2.4.1.157 | - | -
rxn06671: Diglucosyl diacylglycerol synthase | UDP-glucose + Glcbeta1->3acyl2Gro <=> UDP + Diglucosyl-diacylglycerol | cytosol | 2.4.1.- | - | -
rxn06850: Phosphatidylglycerol:membrane-derived-oligosaccharide-D-glucose | Phosphatidylglycerol + Diglucosyl-diacylglycerol <=> 1,2-Diacyl-sn-glycerol + Glycerophosphoglycoglycerolipid | cytosol | 2.7.8.20 | - | -